# Purine metabolism - Panthera pardus (leopard)
KEGG pathway ppad00230
Organism: Panthera pardus (leopard) (Eukaryotes > Animals > Mammals > Carnivora)
The steps and any description are KEGG's general ones. This genome's genes are matched to them by orthology.
Class: Metabolism > Nucleotide metabolism

## De novo purine biosynthesis, PRPP + glutamine => IMP (module M00048, complete in this genome)
(1) 5-Phospho-alpha-D-ribose 1-diphosphate + L-Glutamine => 5-Phosphoribosylamine. 5-Phosphoribosylamine + Diphosphate + L-Glutamate <=> L-Glutamine + 5-Phospho-alpha-D-ribose 1-diphosphate + H2O (R01072, EC 2.4.2.14). Catalysed by amidophosphoribosyltransferase: PPAT (109278722).
(2) 5-Phosphoribosylamine => 5'-Phosphoribosylglycinamide. ATP + 5-Phosphoribosylamine + Glycine <=> ADP + Orthophosphate + 5'-Phosphoribosylglycinamide (R04144, EC 6.3.4.13). Catalysed by phosphoribosylamine--glycine ligase / phosphoribosylglycinamide formyltransferase / phosphoribosylformylglycinamidine cyclo-ligase: GART (109249721).
(3) 5'-Phosphoribosylglycinamide => 5'-Phosphoribosyl-N-formylglycinamide. 10-Formyltetrahydrofolate + 5'-Phosphoribosylglycinamide <=> Tetrahydrofolate + 5'-Phosphoribosyl-N-formylglycinamide (R04325, EC 2.1.2.2). Catalysed by phosphoribosylamine--glycine ligase / phosphoribosylglycinamide formyltransferase / phosphoribosylformylglycinamidine cyclo-ligase: GART.
(4) 5'-Phosphoribosyl-N-formylglycinamide => 2-(Formamido)-N1-(5'-phosphoribosyl)acetamidine. ATP + 5'-Phosphoribosyl-N-formylglycinamide + L-Glutamine + H2O <=> ADP + Orthophosphate + 2-(Formamido)-N1-(5'-phosphoribosyl)acetamidine + L-Glutamate (R04463, EC 6.3.5.3). Catalysed by phosphoribosylformylglycinamidine synthase: PFAS (109245894).
(5) 2-(Formamido)-N1-(5'-phosphoribosyl)acetamidine => Aminoimidazole ribotide. ATP + 2-(Formamido)-N1-(5'-phosphoribosyl)acetamidine <=> ADP + Orthophosphate + Aminoimidazole ribotide (R04208, EC 6.3.3.1). Catalysed by phosphoribosylamine--glycine ligase / phosphoribosylglycinamide formyltransferase / phosphoribosylformylglycinamidine cyclo-ligase: GART.
(6) Aminoimidazole ribotide => 5-Carboxyamino-1-(5-phospho-D-ribosyl)imidazole. Reaction R07404. No gene is listed for this step.
(7) 5-Carboxyamino-1-(5-phospho-D-ribosyl)imidazole <=> 1-(5-Phospho-D-ribosyl)-5-amino-4-imidazolecarboxylate. Reaction R07405. No gene is listed for this step.
- Alternative to steps 6-7: Aminoimidazole ribotide <=> 1-(5-Phospho-D-ribosyl)-5-amino-4-imidazolecarboxylate. 1-(5-Phospho-D-ribosyl)-5-amino-4-imidazolecarboxylate <=> Aminoimidazole ribotide + CO2 (R04209, EC 4.1.1.21). Catalysed by phosphoribosylaminoimidazole carboxylase / phosphoribosylaminoimidazole-succinocarboxamide synthase: PAICS (109278673).
(8) 1-(5-Phospho-D-ribosyl)-5-amino-4-imidazolecarboxylate <=> 1-(5'-Phosphoribosyl)-5-amino-4-(N-succinocarboxamide)-imidazole. ATP + 1-(5-Phospho-D-ribosyl)-5-amino-4-imidazolecarboxylate + L-Aspartate <=> ADP + Orthophosphate + 1-(5'-Phosphoribosyl)-5-amino-4-(N-succinocarboxamide)-imidazole (R04591, EC 6.3.2.6). Catalysed by phosphoribosylaminoimidazole carboxylase / phosphoribosylaminoimidazole-succinocarboxamide synthase: PAICS.
(9) 1-(5'-Phosphoribosyl)-5-amino-4-(N-succinocarboxamide)-imidazole <=> 1-(5'-Phosphoribosyl)-5-amino-4-imidazolecarboxamide. 1-(5'-Phosphoribosyl)-5-amino-4-(N-succinocarboxamide)-imidazole <=> Fumarate + 1-(5'-Phosphoribosyl)-5-amino-4-imidazolecarboxamide (R04559, EC 4.3.2.2). Catalysed by adenylosuccinate lyase: ADSL (109265599).
(10) 1-(5'-Phosphoribosyl)-5-amino-4-imidazolecarboxamide => 1-(5'-Phosphoribosyl)-5-formamido-4-imidazolecarboxamide. 10-Formyltetrahydrofolate + 1-(5'-Phosphoribosyl)-5-amino-4-imidazolecarboxamide <=> Tetrahydrofolate + 1-(5'-Phosphoribosyl)-5-formamido-4-imidazolecarboxamide (R04560, EC 2.1.2.3). Catalysed by phosphoribosylaminoimidazolecarboxamide formyltransferase / IMP cyclohydrolase: ATIC (109265109).
(11) 1-(5'-Phosphoribosyl)-5-formamido-4-imidazolecarboxamide <=> IMP. IMP + H2O <=> 1-(5'-Phosphoribosyl)-5-formamido-4-imidazolecarboxamide (R01127, EC 3.5.4.10). Catalysed by phosphoribosylaminoimidazolecarboxamide formyltransferase / IMP cyclohydrolase: ATIC.

## Adenine ribonucleotide degradation, AMP => Urate (module M00958, complete in this genome)
(1) AMP => IMP. AMP + H2O <=> IMP + Ammonia (R00181, EC 3.5.4.6). Catalysed by AMP deaminase: AMPD3 (109271127), AMPD2 (109272001), AMPD1 (109272104).
(2) IMP => Inosine. IMP + H2O <=> Inosine + Orthophosphate (R01126, EC 3.1.3.5). Catalysed by 5'-nucleotidase: NT5M (109245763), NT5C1A (109255484), NT5C1B (109268116), NT5C2 (109272836), NT5C (109276949); 5'-nucleotidase: NT5E (109263368).
(3) From the substrate of step 1: AMP => Adenosine. AMP + H2O <=> Adenosine + Orthophosphate (R00183, EC 3.1.3.5). Catalysed by 5'-nucleotidase: NT5M, NT5C1A, NT5C1B, NT5C2, NT5C; 5'-nucleotidase: NT5E.
(4) Adenosine => Inosine. Adenosine + H2O <=> Inosine + Ammonia (R01560, EC 3.5.4.4). Catalysed by adenosine deaminase: ADA (109272401); purine-nucleoside/S-methyl-5'-thioadenosine phosphorylase / adenosine deaminase: LACC1 (109265896); adenosine deaminase CECR1: ADA2 (109276268).
(5) Inosine <=> Hypoxanthine. Inosine + Orthophosphate <=> Hypoxanthine + alpha-D-Ribose 1-phosphate (R01863, EC 2.4.2.1). Catalysed by purine-nucleoside phosphorylase: PNP (109255762); purine-nucleoside/S-methyl-5'-thioadenosine phosphorylase / adenosine deaminase: LACC1.
(6) Hypoxanthine => Xanthine. Hypoxanthine + NAD+ + H2O <=> Xanthine + NADH + H+ (R01768, EC 1.17.1.4). Catalysed by xanthine dehydrogenase/oxidase: 109261405, XDH (109262396). Alternatively: Hypoxanthine + Oxygen + H2O <=> Xanthine + Hydrogen peroxide (R01769, EC 1.17.3.2). Catalysed by xanthine dehydrogenase/oxidase: 109261405, XDH.
(7) Xanthine => Urate. Xanthine + NAD+ + H2O <=> Urate + NADH + H+ (R02103, EC 1.17.1.4). Catalysed by xanthine dehydrogenase/oxidase: 109261405, XDH. Alternatively: Xanthine + H2O + Oxygen <=> Urate + Hydrogen peroxide (R02107, EC 1.17.3.2). Catalysed by xanthine dehydrogenase/oxidase: 109261405, XDH.

## Adenine ribonucleotide biosynthesis, IMP => ADP,ATP (module M00049, complete in this genome)
(1) IMP => N6-(1,2-Dicarboxyethyl)-AMP. GTP + IMP + L-Aspartate <=> GDP + Orthophosphate + N6-(1,2-Dicarboxyethyl)-AMP (R01135, EC 6.3.4.4). Catalysed by adenylosuccinate synthase: ADSS2 (109250241), ADSS1 (109257823).
(2) N6-(1,2-Dicarboxyethyl)-AMP => AMP. N6-(1,2-Dicarboxyethyl)-AMP <=> Fumarate + AMP (R01083, EC 4.3.2.2). Catalysed by adenylosuccinate lyase: ADSL.
(3) AMP <=> ADP. ATP + AMP <=> 2 ADP (R00127, EC 2.7.4.3). Catalysed by adenylate kinase: AK5 (109246141), AK8 (109249983), AK1 (109250109), AK2 (109255310), 109255987, AK4 (109266730), AK7 (109274389); adenylate kinase: AK6 (109275047); adenylate/nucleoside-diphosphate kinase: AK9 (109263529). Alternatively: Nucleoside triphosphate + AMP <=> NDP + ADP (R00333, EC 2.7.4.10). Catalysed by nucleoside-triphosphate--adenylate kinase: AK3 (109275489).
(4) ADP <=> ATP. ATP + NDP <=> ADP + Nucleoside triphosphate (R00331, EC 2.7.4.6). Catalysed by nucleoside-diphosphate kinase: NME2 (109247265), NME1 (109247266), NME6 (109247754), NME7 (109251983), NME4 (109259631), NME3 (109278427); adenylate/nucleoside-diphosphate kinase: AK9.

## Guanine ribonucleotide biosynthesis, IMP => GDP,GTP (module M00050, complete in this genome)
(1) IMP => Xanthosine 5'-phosphate. IMP + NAD+ + H2O <=> Xanthosine 5'-phosphate + NADH + H+ (R01130, EC 1.1.1.205). Catalysed by IMP dehydrogenase: IMPDH2 (109247791), IMPDH1 (109268949).
(2) Xanthosine 5'-phosphate => GMP. ATP + Xanthosine 5'-phosphate + Ammonia <=> AMP + Diphosphate + GMP (R01230, EC 6.3.5.2). Catalysed by GMP synthase (glutamine-hydrolysing): GMPS (109261703). Alternatively: ATP + Xanthosine 5'-phosphate + L-Glutamine + H2O <=> AMP + Diphosphate + GMP + L-Glutamate (R01231, EC 6.3.5.2). Catalysed by GMP synthase (glutamine-hydrolysing): GMPS.
(3) GMP <=> GDP. ATP + GMP <=> ADP + GDP (R00332, EC 2.7.4.8). Catalysed by guanylate kinase: GUK1 (109259595).
(4) GDP <=> GTP. ATP + GDP <=> ADP + GTP (R00330, EC 2.7.4.6). Catalysed by nucleoside-diphosphate kinase: NME2, NME1, NME6, NME7, NME4, NME3; adenylate/nucleoside-diphosphate kinase: AK9.

## Guanine ribonucleotide degradation, GMP => Urate (module M00959, complete in this genome)
(1) GMP => Guanosine. GMP + H2O <=> Guanosine + Orthophosphate (R01227, EC 3.1.3.5). Catalysed by 5'-nucleotidase: NT5M, NT5C1A, NT5C1B, NT5C2, NT5C; 5'-nucleotidase: NT5E.
(2) Guanosine <=> Guanine. Guanosine + Orthophosphate <=> Guanine + alpha-D-Ribose 1-phosphate (R02147, EC 2.4.2.1). Catalysed by purine-nucleoside phosphorylase: PNP; purine-nucleoside/S-methyl-5'-thioadenosine phosphorylase / adenosine deaminase: LACC1.
(3) Guanine => Xanthine. Guanine + H2O <=> Xanthine + Ammonia (R01676, EC 3.5.4.3). Catalysed by guanine deaminase: GDA (109275397).
(4) Xanthine => Urate. Reaction R02103 (109261405, XDH), as in step 7 of module M00958. Alternatively: Reaction R02107 (109261405, XDH), as in step 7 of module M00958.

## Deoxyribonucleotide biosynthesis, ADP/GDP/CDP/UDP => dATP/dGTP/dCTP/dUTP (module M00053, complete in this genome)
(1) ADP => dADP. dADP + Thioredoxin disulfide + H2O <=> Thioredoxin + ADP (R02017, EC 1.17.4.1). Catalysed by ribonucleoside-diphosphate reductase subunit M1: RRM1 (109267118); ribonucleoside-diphosphate reductase subunit M2: RRM2 (109268699), RRM2B (109277987).
(2) dADP <=> dATP. ATP + dADP <=> ADP + dATP (R01137, EC 2.7.4.6). Catalysed by nucleoside-diphosphate kinase: NME2, NME1, NME6, NME7, NME4, NME3; adenylate/nucleoside-diphosphate kinase: AK9.
(3) New starting compound: GDP => dGDP. dGDP + Thioredoxin disulfide + H2O <=> GDP + Thioredoxin (R02019, EC 1.17.4.1). Catalysed by ribonucleoside-diphosphate reductase subunit M1: RRM1; ribonucleoside-diphosphate reductase subunit M2: RRM2, RRM2B.
(4) dGDP <=> dGTP. ATP + dGDP <=> ADP + dGTP (R01857, EC 2.7.4.6). Catalysed by nucleoside-diphosphate kinase: NME2, NME1, NME6, NME7, NME4, NME3; adenylate/nucleoside-diphosphate kinase: AK9.
(5) New starting compound: CDP => dCDP. dCDP + Thioredoxin disulfide + H2O <=> Thioredoxin + CDP (R02024, EC 1.17.4.1). Catalysed by ribonucleoside-diphosphate reductase subunit M1: RRM1; ribonucleoside-diphosphate reductase subunit M2: RRM2, RRM2B.
(6) dCDP => dCTP. ATP + dCDP <=> ADP + dCTP (R02326, EC 2.7.4.6). Catalysed by nucleoside-diphosphate kinase: NME2, NME1, NME6, NME7, NME4, NME3; adenylate/nucleoside-diphosphate kinase: AK9.
(7) New starting compound: UDP => dUDP. dUDP + Thioredoxin disulfide + H2O <=> Thioredoxin + UDP (R02018, EC 1.17.4.1). Catalysed by ribonucleoside-diphosphate reductase subunit M1: RRM1; ribonucleoside-diphosphate reductase subunit M2: RRM2, RRM2B.
(8) dUDP => dUTP. ATP + dUDP <=> ADP + dUTP (R02331, EC 2.7.4.6). Catalysed by nucleoside-diphosphate kinase: NME2, NME1, NME6, NME7, NME4, NME3; adenylate/nucleoside-diphosphate kinase: AK9.

## Purine degradation, xanthine => urea (module M00546, partly present)
(1) Xanthine => Urate. Reaction R02103 (109261405, XDH), as in step 7 of module M00958. Alternatively: Reaction R02107 (109261405, XDH), as in step 7 of module M00958.
(2) Urate => 5-Hydroxyisourate. Urate + Oxygen + H2O <=> 5-Hydroxyisourate + Hydrogen peroxide (R02106, EC 1.7.3.3). Catalysed by urate oxidase: 109246177.
(3) 5-Hydroxyisourate => 5-Hydroxy-2-oxo-4-ureido-2,5-dihydro-1H-imidazole-5-carboxylate. 5-Hydroxyisourate + H2O <=> 5-Hydroxy-2-oxo-4-ureido-2,5-dihydro-1H-imidazole-5-carboxylate (R06601, EC 3.5.2.17). Catalysed by 5-hydroxyisourate hydrolase: 109245503.
(4) 5-Hydroxy-2-oxo-4-ureido-2,5-dihydro-1H-imidazole-5-carboxylate => (S)-Allantoin. 5-Hydroxy-2-oxo-4-ureido-2,5-dihydro-1H-imidazole-5-carboxylate <=> (S)-Allantoin + CO2 (R06604, EC 4.1.1.97). Catalysed by 2-oxo-4-hydroxy-4-carboxy-5-ureidoimidazoline decarboxylase: URAD (109265821).
(5) (S)-Allantoin <=> Allantoate. Reaction R02425. No gene is listed for this step.
(6) Allantoate <=> Urea. Allantoate + H2O <=> (S)-Ureidoglycolate + Urea (R02422, EC 3.5.3.4). Catalysed by allantoicase: ALLC (109269143).

## Further reactions
- D-Ribose 5-phosphate => 5-Phospho-alpha-D-ribose 1-diphosphate. ATP + D-Ribose 5-phosphate <=> AMP + 5-Phospho-alpha-D-ribose 1-diphosphate (R01049, EC 2.7.6.1). Catalysed by ribose-phosphate pyrophosphokinase: PRPS2 (109248291), PRPS1 (109258681), PRPS1L1 (109263793).
- 1-(5'-Phosphoribosyl)-5-amino-4-imidazolecarboxamide <=> 5-Amino-4-imidazolecarboxyamide. 1-(5'-Phosphoribosyl)-5-amino-4-imidazolecarboxamide + Diphosphate <=> 5-Amino-4-imidazolecarboxyamide + 5-Phospho-alpha-D-ribose 1-diphosphate (R04378, EC 2.4.2.7). Catalysed by adenine phosphoribosyltransferase: APRT (109245538).
- Hypoxanthine => IMP. IMP + Diphosphate <=> Hypoxanthine + 5-Phospho-alpha-D-ribose 1-diphosphate (R01132, EC 2.4.2.8). Catalysed by hypoxanthine phosphoribosyltransferase: HPRT1 (109253727).
- Adenine <=> Deoxyadenosine. Deoxyadenosine + Orthophosphate <=> Adenine + 2-Deoxy-D-ribose 1-phosphate (R02557, EC 2.4.2.1). Catalysed by purine-nucleoside phosphorylase: PNP.
- Deoxyadenosine => dAMP. ATP + Deoxyadenosine <=> ADP + dAMP (R02089, EC 2.7.1.76). Catalysed by deoxycitidine/deoxyadenosine/deoxyguanosine kinase: DCK (109278016).
- dAMP <=> dADP. ATP + dAMP <=> ADP + dADP (R01547, EC 2.7.4.3). Catalysed by adenylate kinase: AK5, AK8, AK1, AK2, 109255987, AK4, AK7; adenylate kinase: AK6; adenylate/nucleoside-diphosphate kinase: AK9.
- dAMP <=> Deoxyadenosine. dAMP + H2O <=> Deoxyadenosine + Orthophosphate (R02088, EC 3.1.3.5, 3.1.3.89). Catalysed by 5'-nucleotidase: NT5M, NT5C1A, NT5C1B, NT5C2, NT5C; 5'-deoxynucleotidase: HDDC2 (109248501); 5'-nucleotidase: NT5E.
- Deoxyadenosine => Deoxyinosine. Deoxyadenosine + H2O <=> Deoxyinosine + Ammonia (R02556, EC 3.5.4.4). Catalysed by adenosine deaminase: ADA; adenosine deaminase CECR1: ADA2.
- Deoxyinosine <=> Hypoxanthine. Deoxyinosine + Orthophosphate <=> Hypoxanthine + 2-Deoxy-D-ribose 1-phosphate (R02748, EC 2.4.2.1). Catalysed by purine-nucleoside phosphorylase: PNP.
- Adenine => 8-Hydroxyadenine. Adenine + NAD+ + H2O <=> 8-Hydroxyadenine + NADH + H+ (R12987, EC 1.17.1.4). Catalysed by xanthine dehydrogenase/oxidase: 109261405, XDH.
- 8-Hydroxyadenine => 2,8-Dihydroxyadenine. 8-Hydroxyadenine + NAD+ + H2O <=> 2,8-Dihydroxyadenine + NADH + H+ (R12988, EC 1.17.1.4). Catalysed by xanthine dehydrogenase/oxidase: 109261405, XDH.
- 8-Hydroxyadenine => 2,8-Dihydroxyadenine. 8-Hydroxyadenine + H2O + Oxygen <=> 2,8-Dihydroxyadenine + Hydrogen peroxide (R12990, EC 1.17.3.2). Catalysed by xanthine dehydrogenase/oxidase: 109261405, XDH.
- Adenine => 8-Hydroxyadenine. Adenine + H2O + Oxygen <=> 8-Hydroxyadenine + Hydrogen peroxide (R12989, EC 1.17.3.2). Catalysed by xanthine dehydrogenase/oxidase: 109261405, XDH.
- AMP <=> Adenine. AMP + Diphosphate <=> Adenine + 5-Phospho-alpha-D-ribose 1-diphosphate (R00190, EC 2.4.2.7). Catalysed by adenine phosphoribosyltransferase: APRT.
- Adenosine <=> AMP. ATP + Adenosine <=> ADP + AMP (R00185, EC 2.7.1.20). Catalysed by adenosine kinase: ADK (109264431).
- Adenosine <=> Adenine. Adenosine + Orthophosphate <=> Adenine + alpha-D-Ribose 1-phosphate (R01561, EC 2.4.2.1). Catalysed by purine-nucleoside phosphorylase: PNP; purine-nucleoside/S-methyl-5'-thioadenosine phosphorylase / adenosine deaminase: LACC1.
- Xanthine => Xanthosine 5'-phosphate. Xanthosine 5'-phosphate + Diphosphate <=> Xanthine + 5-Phospho-alpha-D-ribose 1-diphosphate (R02142, EC 2.4.2.8). Catalysed by hypoxanthine phosphoribosyltransferase: HPRT1.
- Xanthosine 5'-phosphate => Xanthosine. Xanthosine 5'-phosphate + H2O <=> Xanthosine + Orthophosphate (R02719, EC 3.1.3.5). Catalysed by 5'-nucleotidase: NT5M, NT5C1A, NT5C1B, NT5C2, NT5C; 5'-nucleotidase: NT5E.
- Xanthosine <=> Xanthine. Xanthosine + Orthophosphate <=> Xanthine + alpha-D-Ribose 1-phosphate (R02297, EC 2.4.2.1). Catalysed by purine-nucleoside phosphorylase: PNP.
- ADP => AMP. ADP + H2O <=> AMP + Orthophosphate (R00122, EC 3.6.1.5). Catalysed by apyrase: ENTPD3 (109248791), ENTPD8 (109260259), ENTPD1 (109264696).
- P1,P4-Bis(5'-adenosyl)tetraphosphate => ATP. P1,P4-Bis(5'-adenosyl)tetraphosphate + H2O <=> ATP + AMP (R00184, EC 3.6.1.17). Catalysed by bis(5'-nucleosidyl)-tetraphosphatase: NUDT2 (109252028).
- ATP => ADP. ATP + H2O <=> ADP + Orthophosphate (R00086, EC 3.6.1.15, 3.6.1.5, 3.6.1.-). Catalysed by adenosinetriphosphatase: ENTPD2 (109258790); apyrase: ENTPD3, ENTPD8, ENTPD1; nucleoside-triphosphatase: NTPCR (109248911).
- ATP => AMP. ATP + H2O <=> AMP + Diphosphate (R00087, EC 3.6.1.9). Catalysed by ectonucleotide pyrophosphatase/phosphodiesterase family member 1/3: ENPP1 (109249929), ENPP3 (109249930).
- ATP => 3',5'-Cyclic AMP. ATP <=> 3',5'-Cyclic AMP + Diphosphate (R00089, EC 4.6.1.1). Catalysed by adenylate cyclase 1: ADCY1 (109267948); adenylate cyclase 2: ADCY2 (109267830); adenylate cyclase 3: ADCY3 (109267527); adenylate cyclase 4: ADCY4 (109254969); adenylate cyclase 5: ADCY5 (109266493); adenylate cyclase 6: ADCY6 (109249043); adenylate cyclase 7: ADCY7 (109270953); adenylate cyclase 8: ADCY8 (109273118); adenylate cyclase 9: ADCY9 (109278247); adenylate cyclase 10: ADCY10 (109251769), 109271587.
- 3',5'-Cyclic AMP => AMP. 3',5'-Cyclic AMP + H2O <=> AMP (R00191, EC 3.1.4.17, 3.1.4.53). Catalysed by cAMP-specific phosphodiesterase 4: PDE4D (109246432), PDE4C (109247614), PDE4A (109254111), PDE4B (109266724); cGMP-inhibited 3',5'-cyclic phosphodiesterase B: PDE3B (109271173); dual 3',5'-cyclic-AMP and -GMP phosphodiesterase 11: PDE11A (109273644); calcium/calmodulin-dependent 3',5'-cyclic nucleotide phosphodiesterase: PDE1B (109249259), PDE1C (109263935), PDE1A (109274012); cGMP-dependent 3',5'-cyclic phosphodiesterase: PDE2A (109267147); high affinity cAMP-specific 3',5'-cyclic phosphodiesterase 7: PDE7B (109249886), PDE7A (109250230); high affinity cAMP-specific and IBMX-insensitive 3',5'-cyclic phosphodiesterase 8: PDE8A (109273504), PDE8B (109274959); cAMP and cAMP-inhibited cGMP 3',5'-cyclic phosphodiesterase 10: PDE10A (109245409); cGMP-inhibited 3',5'-cyclic phosphodiesterase A: PDE3A (109268687).
- GMP => IMP. IMP + Ammonia + NADP+ <=> GMP + NADPH + H+ (R01134, EC 1.7.1.7). Catalysed by GMP reductase: GMPR (109249601), GMPR2 (109254983).
- Guanine => GMP. GMP + Diphosphate <=> Guanine + 5-Phospho-alpha-D-ribose 1-diphosphate (R01229, EC 2.4.2.8). Catalysed by hypoxanthine phosphoribosyltransferase: HPRT1.
- GDP => GMP. GDP + H2O <=> GMP + Orthophosphate (R00328, EC 3.6.1.5, 3.6.1.6). Catalysed by apyrase: ENTPD3, ENTPD8, ENTPD1; ectonucleoside triphosphate diphosphohydrolase 5/6: ENTPD5 (109253818), ENTPD6 (109259576); soluble calcium-activated nucleotidase 1: CANT1 (109276834); ectonucleoside triphosphate diphosphohydrolase 4: ENTPD4 (109277329).
- dGTP => dGMP. dGTP + H2O <=> dGMP + Diphosphate (R01855, EC 3.6.1.-). Catalysed by XTP/dITP diphosphohydrolase: ITPA (109274773).
- dGMP <=> Deoxyguanosine. dGMP + H2O <=> Deoxyguanosine + Orthophosphate (R01968, EC 3.1.3.5, 3.1.3.89). Catalysed by 5'-nucleotidase: NT5M, NT5C1A, NT5C1B, NT5C2, NT5C; 5'-deoxynucleotidase: HDDC2; 5'-nucleotidase: NT5E.
- Deoxyguanosine <=> dGMP. ATP + Deoxyguanosine <=> ADP + dGMP (R01967, EC 2.7.1.113). Catalysed by deoxycitidine/deoxyadenosine/deoxyguanosine kinase: DCK; deoxyguanosine kinase: DGUOK (109262952).
- dGMP <=> dGDP. ATP + dGMP <=> ADP + dGDP (R02090, EC 2.7.4.8). Catalysed by guanylate kinase: GUK1.
- N6-Succino-2-amino-2'-deoxyadenylate => dZMP. N6-Succino-2-amino-2'-deoxyadenylate <=> dZMP + Fumarate (R12851, EC 4.3.2.2). Catalysed by adenylosuccinate lyase: ADSL.
- dZMP => dZDP. dZMP + ATP <=> dZDP + ADP (R12852, EC 2.7.4.8). Catalysed by guanylate kinase: GUK1.
- dZDP => dZTP. dZDP + ATP <=> dZTP + ADP (R12853, EC 2.7.4.6). Catalysed by nucleoside-diphosphate kinase: NME2, NME1, NME6, NME7, NME4, NME3.
- Deoxyguanosine <=> Guanine. Deoxyguanosine + Orthophosphate <=> Guanine + 2-Deoxy-D-ribose 1-phosphate (R01969, EC 2.4.2.1). Catalysed by purine-nucleoside phosphorylase: PNP.
- GTP => GDP. GTP + H2O <=> GDP + Orthophosphate (R00335, EC 3.6.1.5). Catalysed by apyrase: ENTPD3, ENTPD8, ENTPD1.
- GTP => GMP. GTP + H2O <=> GMP + Diphosphate (R00426, EC 3.6.1.9). Catalysed by ectonucleotide pyrophosphatase/phosphodiesterase family member 1/3: ENPP1, ENPP3.
- Guanosine 3'-diphosphate 5'-triphosphate <=> Guanosine 3',5'-bis(diphosphate). Guanosine 3'-diphosphate 5'-triphosphate + H2O <=> Guanosine 3',5'-bis(diphosphate) + Orthophosphate (R03409, EC 3.6.1.11). Catalysed by exopolyphosphatase: PRUNE1 (109257012).
- Guanosine 3',5'-bis(diphosphate) <=> GDP. Guanosine 3',5'-bis(diphosphate) + H2O <=> GDP + Diphosphate (R00336, EC 3.1.7.2). Catalysed by guanosine-3',5'-bis(diphosphate) 3'-pyrophosphohydrolase: HDDC3 (109273470).
- GTP => 3',5'-Cyclic GMP. GTP <=> 3',5'-Cyclic GMP + Diphosphate (R00434, EC 4.6.1.1, 4.6.1.2). Catalysed by adenylate cyclase 1: ADCY1; adenylate cyclase 2: ADCY2; adenylate cyclase 3: ADCY3; adenylate cyclase 4: ADCY4; adenylate cyclase 5: ADCY5; adenylate cyclase 6: ADCY6; adenylate cyclase 7: ADCY7; adenylate cyclase 8: ADCY8; adenylate cyclase 9: ADCY9; adenylate cyclase 10: ADCY10, 109271587; guanylate cyclase soluble subunit alpha: GUCY1A1 (109262490), GUCY1A2 (109278730); guanylate cyclase soluble subunit beta: GUCY1B1 (109262488); heat-stable enterotoxin receptor: GUCY2C (109268647); guanylate cyclase 2D/E: GUCY2D (109245911), 109267234; guanylate cyclase 2F: GUCY2F (109253662); atrial natriuretic peptide receptor 1: NPR1 (109256259); atrial natriuretic peptide receptor 2: NPR2 (109270151); guanylate cyclase 2G: 109272691.
- 3',5'-Cyclic GMP => GMP. 3',5'-Cyclic GMP + H2O <=> GMP (R01234, EC 3.1.4.17, 3.1.4.35). Catalysed by rod cGMP-specific 3',5'-cyclic phosphodiesterase subunit alpha: PDE6A (109275940); cGMP-inhibited 3',5'-cyclic phosphodiesterase B: PDE3B; dual 3',5'-cyclic-AMP and -GMP phosphodiesterase 11: PDE11A; calcium/calmodulin-dependent 3',5'-cyclic nucleotide phosphodiesterase: PDE1B, PDE1C, PDE1A; rod cGMP-specific 3',5'-cyclic phosphodiesterase subunit beta: PDE6B (109259323); cone cGMP-specific 3',5'-cyclic phosphodiesterase subunit alpha': PDE6C (109264671); retinal rod rhodopsin-sensitive cGMP 3',5'-cyclic phosphodiesterase subunit delta: PDE6D (109264910); retinal rod rhodopsin-sensitive cGMP 3',5'-cyclic phosphodiesterase subunit gamma: PDE6G (109276783); retinal cone rhodopsin-sensitive cGMP 3',5'-cyclic phosphodiesterase subunit gamma: PDE6H (109268659); high affinity cGMP-specific 3',5'-cyclic phosphodiesterase 9: PDE9A (109256928); cGMP-specific 3',5'-cyclic phosphodiesterase: PDE5A (109248689); cGMP-dependent 3',5'-cyclic phosphodiesterase: PDE2A; cAMP and cAMP-inhibited cGMP 3',5'-cyclic phosphodiesterase 10: PDE10A; cGMP-inhibited 3',5'-cyclic phosphodiesterase A: PDE3A.
- GTP => P1,P4-Bis(5'-guanosyl) tetraphosphate. P1,P4-Bis(5'-guanosyl) tetraphosphate + H2O <=> GTP + GMP (R01232, EC 3.6.1.17). Catalysed by bis(5'-nucleosidyl)-tetraphosphatase: NUDT2.
- P1,P3-Bis(5'-adenosyl) triphosphate => ADP. P1,P3-Bis(5'-adenosyl) triphosphate + H2O <=> ADP + AMP (R00187, EC 3.6.1.29). Catalysed by bis(5'-adenosyl)-triphosphatase: FHIT (109279074); ectonucleotide pyrophosphatase/phosphodiesterase family member 4: ENPP4 (109271699).
- ITP => IDP. ITP + H2O <=> IDP + Orthophosphate (R00719, EC 3.6.1.5). Catalysed by apyrase: ENTPD3, ENTPD8, ENTPD1.
- IDP <=> ITP. ATP + IDP <=> ADP + ITP (R00722, EC 2.7.4.6). Catalysed by nucleoside-diphosphate kinase: NME2, NME1, NME6, NME7, NME4, NME3; adenylate/nucleoside-diphosphate kinase: AK9.
- ITP => IMP. ITP + H2O <=> IMP + Diphosphate (R00720, EC 3.6.1.66). Catalysed by XTP/dITP diphosphohydrolase: ITPA.
- IDP => IMP. IDP + H2O <=> IMP + Orthophosphate (R00961, EC 3.6.1.5, 3.6.1.6, 3.6.1.64). Catalysed by apyrase: ENTPD3, ENTPD8, ENTPD1; ectonucleoside triphosphate diphosphohydrolase 5/6: ENTPD5, ENTPD6; soluble calcium-activated nucleotidase 1: CANT1; ectonucleoside triphosphate diphosphohydrolase 4: ENTPD4; U8 snoRNA-decapping enzyme: NUDT16 (109259063).
- ADP-ribose => D-Ribose 5-phosphate. ADP-ribose + H2O <=> AMP + D-Ribose 5-phosphate (R01054, EC 3.6.1.13, 3.6.1.53). Catalysed by manganese-dependent ADP-ribose/CDP-alcohol diphosphatase: ADPRM (109245856); ADP-ribose diphosphatase / 8-oxo-dGDP phosphatase / ADP-D-ribose pyrophosphorylase: NUDT5 (109273729); ADP-ribose diphosphatase: NUDT9 (109276214).
- alpha-D-Ribose 1-phosphate <=> D-Ribose 5-phosphate (R01057, EC 5.4.2.2, 5.4.2.7). Catalysed by phosphoglucomutase: PGM1 (109266742); phosphoglucomutase / phosphopentomutase: PGM2 (109246435).
- P1,P4-Bis(5'-xanthosyl) tetraphosphate => XTP. P1,P4-Bis(5'-xanthosyl) tetraphosphate + H2O <=> XTP + Xanthosine 5'-phosphate (R02805, EC 3.6.1.17). Catalysed by bis(5'-nucleosidyl)-tetraphosphatase: NUDT2.
- XTP => Xanthosine 5'-phosphate. XTP + H2O <=> Xanthosine 5'-phosphate + Diphosphate (R02720, EC 3.6.1.66). Catalysed by XTP/dITP diphosphohydrolase: ITPA.
- dIDP <=> dITP. ATP + dIDP <=> ADP + dITP (R03530, EC 2.7.4.6). Catalysed by nucleoside-diphosphate kinase: NME2, NME1, NME6, NME7, NME4, NME3; adenylate/nucleoside-diphosphate kinase: AK9.
- dITP => 2'-Deoxyinosine 5'-phosphate. dITP + H2O <=> 2'-Deoxyinosine 5'-phosphate + Diphosphate (R03531, EC 3.6.1.66). Catalysed by XTP/dITP diphosphohydrolase: ITPA.
- dIDP => 2'-Deoxyinosine 5'-phosphate. dIDP + H2O <=> 2'-Deoxyinosine 5'-phosphate + Orthophosphate (R10235, EC 3.6.1.64). Catalysed by U8 snoRNA-decapping enzyme: NUDT16.
- Sulfate => Adenylyl sulfate. ATP + Sulfate <=> Diphosphate + Adenylyl sulfate (R00529, EC 2.7.7.4). Catalysed by 3'-phosphoadenosine 5'-phosphosulfate synthase: PAPSS1 (109247763), PAPSS2 (109255405).
- Adenylyl sulfate => 3'-Phosphoadenylyl sulfate. ATP + Adenylyl sulfate <=> ADP + 3'-Phosphoadenylyl sulfate (R00509, EC 2.7.1.25). Catalysed by 3'-phosphoadenosine 5'-phosphosulfate synthase: PAPSS1, PAPSS2.

## Compounds on the reference map, across all species
ATP; ADP; CO2; Ammonia; AMP; GDP; Glycine; DNA; GTP; RNA; Glyoxylate; 3'-Phosphoadenylyl sulfate; Adenosine 3',5'-bisphosphate; Sulfate; L-Glutamine; ITP; Urea; IDP; D-Ribose 5-phosphate; 5-Phospho-alpha-D-ribose 1-diphosphate; IMP; dATP; GMP; Adenine; Carbamoyl phosphate; dADP; Oxalate; Adenosine; Adenylyl sulfate; Guanine; Hypoxanthine; dGTP; HCO3-; Inosine; ADP-ribose; Deoxyguanosine; dAMP; dGDP; dGMP; Urate; Xanthine; Guanosine; Allantoate; Deoxyadenosine; 3',5'-Cyclic AMP; (S)-Ureidoglycolate; alpha-D-Ribose 1-phosphate; Xanthosine 5'-phosphate; XTP; Oxalureate; 3',5'-Cyclic GMP; Guanosine 3',5'-bis(diphosphate); P1,P4-Bis(5'-adenosyl)tetraphosphate; P1,P4-Bis(5'-guanosyl) tetraphosphate; dIDP; dITP; 3'-AMP; Oxamate; Xanthosine; (S)-Ureidoglycine; (R)(-)-Allantoin; (S)-Allantoin; 2',3'-Cyclic AMP; N-Formiminoglycine; 5-Phosphoribosylamine; Aminoimidazole ribotide; Adenosine tetraphosphate; Inosine 5'-tetraphosphate; N6-(1,2-Dicarboxyethyl)-AMP; 5'-Phosphoribosylglycinamide; 5-Amino-4-imidazolecarboxyamide; 5'-Phosphoribosyl-N-formylglycinamide; P1,P4-Bis(5'-xanthosyl) tetraphosphate; Guanosine 3'-diphosphate 5'-triphosphate; 2-(Formamido)-N1-(5'-phosphoribosyl)acetamidine; 1-(5'-Phosphoribosyl)-5-amino-4-imidazolecarboxamide; 1-(5'-Phosphoribosyl)-5-formamido-4-imidazolecarboxamide; 1-(5-Phospho-D-ribosyl)-5-amino-4-imidazolecarboxylate; 1-(5'-Phosphoribosyl)-5-amino-4-(N-succinocarboxamide)-imidazole; 5-Aminoimidazole; Deoxyinosine; Urate-3-ribonucleoside; 5-Ureido-4-imidazole carboxylate; 5-Amino-4-imidazole carboxylate; Acetyl adenylate; Guanosine 3'-phosphate; 2',3'-Cyclic GMP; Imidazolone; 2'-Deoxyinosine 5'-phosphate; P1,P3-Bis(5'-adenosyl) triphosphate; 5'-Benzoylphosphoadenosine; 5'-Butyrylphosphoinosine; 5-Hydroxyisourate; 5-Hydroxy-2-oxo-4-ureido-2,5-dihydro-1H-imidazole-5-carboxylate; 5-Carboxyamino-1-(5-phospho-D-ribosyl)imidazole; N6-Succino-2-amino-2'-deoxyadenylate; dZMP; dZDP; dZTP; 8-Hydroxyadenine; 2,8-Dihydroxyadenine

## Modules complete in this genome
- De novo purine biosynthesis, PRPP + glutamine => IMP (M00048)
- Adenine ribonucleotide biosynthesis, IMP => ADP,ATP (M00049)
- Guanine ribonucleotide biosynthesis, IMP => GDP,GTP (M00050)
- Deoxyribonucleotide biosynthesis, ADP/GDP/CDP/UDP => dATP/dGTP/dCTP/dUTP (M00053)
- PRPP biosynthesis, ribose-5P => PRPP (M00005)
- Guanine ribonucleotide degradation, GMP => Urate (M00959)
- Adenine ribonucleotide degradation, AMP => Urate (M00958)

## Related pathways
- Pentose phosphate pathway; Arginine biosynthesis; Alanine, aspartate and glutamate metabolism; Glycine, serine and threonine metabolism; Histidine metabolism; Glyoxylate and dicarboxylate metabolism; Thiamine metabolism; Riboflavin metabolism; Folate biosynthesis
